One subsystem of AGORA2 Raoultella planticola ATCC 33531, a genome-scale metabolic model of Raoultella planticola ATCC 33531, version 2.01: 17 reactions and 16 genes.

1. Cytosine Deaminase, EC 3.5.4.1
   cytosine + H2O + H+ -> Ammonium + uracil  (cytosol)
   Genes: g.242501.CDS.4261 or g.242501.CDS.1057 or g.242501.CDS.2597

2. Pyrimidine-Nucleoside Phosphorylase (Uracil), EC 2.4.2.2, 2.4.2.3
   phosphate + Uridine <-> alpha-D-Ribose 1-phosphate + uracil  (cytosol)
   Genes: g.242501.CDS.391

3. dCTP aminohydrolase (dUMP-forming)
   dCTP + 2 H2O -> dUMP + Ammonium + Diphosphate  (cytosol)
   Genes: g.242501.CDS.2909

4. 5-Nucleotidase (dUMP), EC 3.1.3.5, 3.1.3.89
   dUMP + H2O -> Deoxyuridine + phosphate  (cytosol)
   Genes: g.242501.CDS.5207 or (g.242501.CDS.689 or g.242501.CDS.957)

5. Dihydropyrimidinase (5, 6-Dihydrouracil), EC 3.5.2.2
   5,6-dihydrouracil + H2O -> N-carbamoyl-beta-alaninate + H+  (cytosol)
   Genes: g.242501.CDS.1628 or g.242501.CDS.3873

6. B-Ureidopropionase, EC 3.5.1.6
   N-carbamoyl-beta-alaninate + H2O + 2 H+ -> beta-alanine + CO2 + Ammonium  (cytosol)
   Genes: g.242501.CDS.4246 or g.242501.CDS.4487

7. Dihydropyrimidinase (Dihydrothymine), EC 3.5.2.2
   5,6-dihydrothymine + H2O -> 3-Ureidoisobutyrate + H+  (cytosol)
   Genes: g.242501.CDS.3873 or g.242501.CDS.1628

8. Beta-Ureidopropionase (D-3-Amino-Isobutanoate Forming)
   3-Ureidoisobutyrate + H2O + 2 H+ -> D-3-Amino-isobutanoate + CO2 + Ammonium  (cytosol)
   Genes: g.242501.CDS.4487 or g.242501.CDS.4246

9. DUTP Diphosphatase, EC 3.6.1.-, 3.6.1.23, 3.6.1.9
   dUTP + H2O -> dUMP + H+ + Diphosphate  (cytosol)
   Genes: g.242501.CDS.1107 or g.242501.CDS.1250

10. 5-Methylcytosine aminohydrolase, EC 3.5.4.1
   5-Methylcytosine + H2O + H+ -> Ammonium + Thymine  (cytosol)
   Genes: g.242501.CDS.4261 or g.242501.CDS.2597 or g.242501.CDS.1057

11. Thymidine Phosphorylase, EC 2.4.2.2, 2.4.2.4
   phosphate + Thymidine <-> 2-Deoxy-D-ribose 1-phosphate + Thymine  (cytosol)
   Genes: g.242501.CDS.112

12. 5-Nucleotidase (UMP), EC 3.1.3.5
   H2O + UMP -> phosphate + Uridine  (cytosol)
   Genes: g.242501.CDS.5207

13. 5-Nucleotidase (dCMP), EC 3.1.3.5, 3.1.3.89
   dCMP + H2O -> Deoxycytidine + phosphate  (cytosol)
   Genes: g.242501.CDS.5207

14. Deoxycytidine Deaminase, EC 3.5.4.5
   Deoxycytidine + H2O + H+ -> Deoxyuridine + Ammonium  (cytosol)
   Genes: g.242501.CDS.2909 or g.242501.CDS.4309

15. 5-Nucleotidase (CMP), EC 3.1.3.5, 3.1.3.91
   CMP + H2O -> Cytidine + phosphate  (cytosol)
   Genes: g.242501.CDS.5207

16. Cytidine Deaminase, EC 3.5.4.5
   Cytidine + H2O + H+ -> Ammonium + Uridine  (cytosol)
   Genes: g.242501.CDS.2909 or g.242501.CDS.4309

17. 5-Nucleotidase (dTMP), EC 3.1.3.35, 3.1.3.5, 3.1.3.89
   dTMP + H2O -> phosphate + Thymidine  (cytosol)
   Genes: g.242501.CDS.5207

Genes: g.242501.CDS.4487, g.242501.CDS.4246, g.242501.CDS.4261, g.242501.CDS.1057, g.242501.CDS.2597, g.242501.CDS.2909, g.242501.CDS.4309, g.242501.CDS.1628, g.242501.CDS.3873, g.242501.CDS.1107, g.242501.CDS.1250, g.242501.CDS.5207, g.242501.CDS.689, g.242501.CDS.957, g.242501.CDS.391, g.242501.CDS.112

Subsystem: Pyrimidine catabolism